One subsystem of EMBL GEMs Psychrobacter alimentarius PAMC 27889, a genome-scale metabolic model of Psychrobacter alimentarius PAMC 27889: 7 reactions and 6 genes.
The model file names no subsystems; reactions are grouped by the subsystem or pathway that their identifiers have in BiGG, VMH, KEGG or MetaCyc, so a group may be only a fragment of its pathway.

1. Sedoheptulose 1,7-bisphosphate D-glyceraldehyde-3-phosphate-lyase, EC 4.1.2.13
   Sedoheptulose 1,7-bisphosphate ⇌ Dihydroxyacetone phosphate + D-Erythrose 4-phosphate  (cytosol)
   Genes: A3K91_RS00515

2. Transaldolase, EC 2.2.1.2
   Glyceraldehyde 3-phosphate + Sedoheptulose 7-phosphate ⇌ D-Erythrose 4-phosphate + D-Fructose 6-phosphate  (cytosol)
   Genes: A3K91_RS05910

3. Transketolase, EC 2.2.1.1
   D-Erythrose 4-phosphate + D-Xylulose 5-phosphate ⇌ D-Fructose 6-phosphate + Glyceraldehyde 3-phosphate  (cytosol)
   Genes: tkt

4. Transketolase, EC 2.2.1.1
   Alpha-D-Ribose 5-phosphate + D-Xylulose 5-phosphate ⇌ Glyceraldehyde 3-phosphate + Sedoheptulose 7-phosphate  (cytosol)
   Genes: tkt

5. Glucose 6 phosphate isomerase, EC 5.3.1.9
   D-Glucose 6-phosphate ⇌ Beta D glucose 6 phosphate  (cytosol)
   Genes: pgi

6. Ribose-5-phosphate isomerase, EC 5.3.1.6
   Alpha-D-Ribose 5-phosphate ⇌ D-Ribulose 5-phosphate  (cytosol)
   Genes: rpiA

7. Ribulose 5-phosphate 3-epimerase, EC 5.1.3.1
   D-Ribulose 5-phosphate ⇌ D-Xylulose 5-phosphate  (cytosol)
   Genes: rpe

Genes: A3K91_RS00515, pgi, rpe, rpiA, A3K91_RS05910, tkt

Subsystem: Pentose phosphate pathway